NELFCD: predicted functional interactions
Reactome functional interaction network. Organism: Homo sapiens.

- NELFCD has a predicted functional interaction (classifier score) with CCAR2 (0.88), RCOR1 (0.88).